Organism: Vibrio inusitatus NBRC 102082. Proteins placed by automatic annotation (unreviewed entries).

Sub-pathway: L-leucine from 3-methyl-2-oxobutanoate
Step 1 of 4: 2-isopropylmalate synthase (EC 2.3.3.13). Genes: leuA (VIN01S_12980, A0A4Y3HW52)
  3-methyl-2-oxobutanoate + acetyl-CoA + H2O = (2S)-2-isopropylmalate + CoA + H(+) [RHEA:21524]
Step 2 of 4: 3-isopropylmalate dehydratase (EC 4.2.1.33). Genes: leuD (VIN01S_12950, A0A4Y3HU46), leuC (VIN01S_12960, A0A4Y3HUR3)
  (2R,3S)-3-isopropylmalate = (2S)-2-isopropylmalate [RHEA:32287]
Step 3 of 4: 3-isopropylmalate dehydrogenase (EC 1.1.1.85). Genes: leuB (VIN01S_12970, A0A4Y3HTL2)
  (2R,3S)-3-isopropylmalate + NAD(+) = 4-methyl-2-oxopentanoate + CO2 + NADH [RHEA:32271]
Step 4 of 4: branched-chain-amino-acid transaminase (EC 2.6.1.42). Genes: ilvE (VIN01S_33620, A0A4Y3HZW5)
  L-valine + 2-oxoglutarate = 3-methyl-2-oxobutanoate + L-glutamate [RHEA:24813]
  L-leucine + 2-oxoglutarate = 4-methyl-2-oxopentanoate + L-glutamate [RHEA:18321]
  L-isoleucine + 2-oxoglutarate = (S)-3-methyl-2-oxopentanoate + L-glutamate [RHEA:24801]

Pathway: L-leucine biosynthesis (amino-acid biosynthesis) in Vibrio inusitatus NBRC 102082.
